Organism: Oligella urethralis FDAARGOS 329, genome GCF_002984485.1 (Betaproteobacteria); 11 of 12 orthologous groups of one pathway present.

- ArgA, N-acetylglutamate synthase (COG1246; EC 2.3.1.1): CEQ07_RS04065 (WP_018025744.1, 457 aa)
  L-glutamate + acetyl-CoA = N-acetyl-L-glutamate + CoA + H(+)
- ArgJ, Glutamate N-acetyltransferase (ornithine transacetylase) (COG1364; EC 2.3.1.1;EC 2.3.1.35): CEQ07_RS00955 (WP_105884947.1, 407 aa)
  L-glutamate + acetyl-CoA = N-acetyl-L-glutamate + CoA + H(+); N(2)-acetyl-L-ornithine + L-glutamate = N-acetyl-L-glutamate + L-ornithine
- ArgB, N-acetylglutamate kinase (COG0548; EC 2.7.2.8): CEQ07_RS04065 (WP_018025744.1, 457 aa), CEQ07_RS10020 (WP_105885752.1, 295 aa)
  N-acetyl-L-glutamate + ATP = N-acetyl-L-glutamyl 5-phosphate + ADP
- ArgC, N-acetyl-gamma-glutamylphosphate reductase (COG0002; EC 1.2.1.38): CEQ07_RS01135 (WP_105884959.1, 352 aa)
  N-acetyl-L-glutamate 5-semialdehyde + phosphate + NADP(+) = N-acetyl-L-glutamyl 5-phosphate + NADPH + H(+)
- ArgD, Acetylornithine aminotransferase (COG0160; EC 2.6.1.11): CEQ07_RS01280 (WP_018027291.1, 423 aa), CEQ07_RS02040 (WP_225792242.1, 430 aa)
  N(2)-acetyl-L-ornithine + 2-oxoglutarate = N-acetyl-L-glutamate 5-semialdehyde + L-glutamate
- ArgD, Acetylornithine aminotransferase (COG4992; EC 2.6.1.11;EC 2.6.1.17): CEQ07_RS10905 (WP_105885829.1, 395 aa)
  N(2)-acetyl-L-ornithine + 2-oxoglutarate = N-acetyl-L-glutamate 5-semialdehyde + L-glutamate; N-succinyl-(2S,6S)-2,6-diaminopimelate + 2-oxoglutarate = (S)-2-succinylamino-6-oxoheptanedioate + L-glutamate
- CarA, Carbamoylphosphate synthase small subunit (COG0505; EC 6.3.5.5): CEQ07_RS03240 (WP_036558517.1, 386 aa)
  hydrogencarbonate + L-glutamine + 2 ATP + H2O = carbamoyl phosphate + L-glutamate + 2 ADP + phosphate + 2 H(+)
- CarB, Carbamoylphosphate synthase large subunit (COG0458; EC 6.3.5.5): CEQ07_RS03245 (WP_105885115.1, 1079 aa)
  hydrogencarbonate + L-glutamine + 2 ATP + H2O = carbamoyl phosphate + L-glutamate + 2 ADP + phosphate + 2 H(+)
- ArgF, Ornithine carbamoyltransferase (COG0078; EC 2.1.3.3): CEQ07_RS08165 (WP_105885570.1, 321 aa)
  carbamoyl phosphate + L-ornithine = L-citrulline + phosphate + H(+)
- ArgG, Argininosuccinate synthase (COG0137; EC 6.3.4.5): CEQ07_RS04415 (WP_018025785.1, 451 aa)
  L-citrulline + L-aspartate + ATP = 2-(N(omega)-L-arginino)succinate + AMP + diphosphate + H(+)
- ArgH, Argininosuccinate lyase (COG0165; EC 4.3.2.1): CEQ07_RS07290 (WP_105885496.1, 473 aa)
  2-(N(omega)-L-arginino)succinate = fumarate + L-arginine
Not found in this genome: ArgE (COG0624)

Pathway or system: Arginine biosynthesis.
